Organism: Trinickia terrae. Proteins placed by automatic annotation (unreviewed entries).

Sub-pathway: sn-glycerol 3-phosphate from glycerol
Step 1 of 1: glycerol kinase (EC 2.7.1.30). Genes: glpK (FAZ69_12310, A0A4U1I8T3)
  glycerol + ATP = sn-glycerol 3-phosphate + ADP + H(+) [RHEA:21644]

Pathway: glycerol degradation via glycerol kinase pathway (polyol metabolism) in Trinickia terrae.
